RNA processing > pre-mRNA splicing > U2-type-intron-specific major spliceosome > U2 small nuclear ribonucleoprotein particle (snRNP) > splicing factor 3A complex > component SF3A1
Actinidia chinensis, MapMan bin assignment (PLAZA 5.0)

Identifier: 16.2.1.2.3.1
Parent bin: RNA processing > pre-mRNA splicing > U2-type-intron-specific major spliceosome > U2 small nuclear ribonucleoprotein particle (snRNP) > splicing factor 3A complex

Genes assigned to this bin (3):
- Actinidia27174
- Actinidia06681
- Actinidia05385
